Organism: Puccinia graminis f. sp. tritici. Proteins placed by automatic annotation (unreviewed entries).

Sub-pathway: CDP-diacylglycerol from sn-glycerol 3-phosphate
Step 3 of 3: phosphatidate cytidylyltransferase (EC 2.7.7.41). Genes: PGT21_005806 (A0A5B0MU17), PGT21_006510 (A0A5B0PR90)
  a 1,2-diacyl-sn-glycero-3-phosphate + CTP + H(+) = a CDP-1,2-diacyl-sn-glycerol + diphosphate [RHEA:16229]

Not placed at a step:
Other members. Genes: TAM41_1 (PGT21_018288, A0A5B0P4J7), TAM41_2 (PGT21_018624, A0A5B0QIM8)

Pathway: CDP-diacylglycerol biosynthesis (phospholipid metabolism) in Puccinia graminis f. sp. tritici.
